A KEGG organism pathway
Organism: Methanimicrococcus stummii (Prokaryotes > Archaea > Methanobacteriota > Methanimicrococcus)
Derived from the reference map by orthology, which does not show that the pathway is active here.

[Genes]
  citG (MmiEs2_03780): 2-(5''-triphosphoribosyl)-3'-dephosphocoenzyme-A synthase [K05966; EC 2.4.2.52]
  glnK (MmiEs2_04730): Nitrogen regulatory protein P-II 2 [K04751]
  glnA (MmiEs2_10600): Glutamine synthetase [K01915; EC 6.3.1.2]
  MmiEs2_11640: Acetyl-CoA acetyltransferase [K00626; EC 2.3.1.9]
  appC (MmiEs2_09670): Cytochrome bd-II ubiquinol oxidase subunit 1 [K00425; EC 7.1.1.7]
  cydB (MmiEs2_09660): Cytochrome bd-I ubiquinol oxidase subunit 2 [K00426; EC 7.1.1.7]

Name of this pathway: Two-component system - Methanimicrococcus stummii
KEGG pathway mees02020
Class: Environmental Information Processing > Signal transduction
